Organism: Xylanibacter ruminicola 23. Proteins placed by automatic annotation (unreviewed entries).

Sub-pathway: 5-phospho-alpha-D-ribose 1-diphosphate from D-ribose 5-phosphate (route I)
Step 1 of 1: ribose-phosphate diphosphokinase (EC 2.7.6.1). Genes: prs (PRU_0673, D5EYI4)
  D-ribose 5-phosphate + ATP = 5-phospho-alpha-D-ribose 1-diphosphate + AMP + H(+) [RHEA:15609]

Pathway: 5-phospho-alpha-D-ribose 1-diphosphate biosynthesis (metabolic intermediate biosynthesis) in Xylanibacter ruminicola 23.
